Chromatin organisation > nucleosome remodeling > INO80 chromatin remodeling complex
Selaginella moellendorffii, MapMan bin assignment (PLAZA 5.0)

Identifier: 12.4.3
Parent bin: Chromatin organisation > nucleosome remodeling
Child terms with annotated genes: Chromatin organisation > nucleosome remodeling > INO80 chromatin remodeling complex > ATPase component Ino80 (1); Chromatin organisation > nucleosome remodeling > INO80 chromatin remodeling complex > component ARP5 (1); Chromatin organisation > nucleosome remodeling > INO80 chromatin remodeling complex > component ARP8 (1); Chromatin organisation > nucleosome remodeling > INO80 chromatin remodeling complex > component IES6 (2)

Chromatin organisation > nucleosome remodeling > INO80 chromatin remodeling complex > ATPase component Ino80 (1):
- SMO164G0038

Chromatin organisation > nucleosome remodeling > INO80 chromatin remodeling complex > component ARP5 (1):
- SMO332G0005

Chromatin organisation > nucleosome remodeling > INO80 chromatin remodeling complex > component ARP8 (1):
- SMO119G0010

Chromatin organisation > nucleosome remodeling > INO80 chromatin remodeling complex > component IES6 (2):
SMO230G0118, SMO367G0732
